Pathway: Pentose phosphate pathway - Azospirillum brasilense Az39
KEGG pathway abq00030
Organism: Azospirillum brasilense Az39 (Prokaryotes > Bacteria > Alphaproteobacteria > Azospirillum)
Projected from a reference pathway through KEGG orthologs, so not all of it need apply to this organism.
Class: Metabolism > Carbohydrate metabolism

The pentose phosphate pathway is a process of glucose turnover that produces NADPH as reducing equivalents and pentoses as essential parts of nucleotides. There are two different phases in the pathway. One is irreversible oxidative phase in which glucose-6P is converted to ribulose-5P by oxidative decarboxylation, and NADPH is generated. The other is reversible non-oxidative phase in which phosphorylated sugars are interconverted to generate xylulose-5P, ribulose-5P, and ribose-5P. Phosphoribosyl pyrophosphate (PRPP) formed from ribose-5P is an activated compound used in the biosynthesis of histidine and purine/pyrimidine nucleotides. This pathway map also shows the Entner-Doudoroff pathway where 6-P-gluconate is dehydrated and then cleaved into pyruvate and glyceraldehyde-3P.

Pentose phosphate pathway, non-oxidative phase, fructose-6P => ribose-5P (module M00007, complete in this genome):
(1) D-Fructose 6-phosphate + D-Glyceraldehyde 3-phosphate <=> D-Erythrose 4-phosphate + D-Xylulose 5-phosphate (R01067, EC 2.2.1.1). Catalysed by transketolase: ABAZ39_04730, ABAZ39_10970, ABAZ39_10975, ABAZ39_33045, ABAZ39_33050.
(2) D-Erythrose 4-phosphate + D-Fructose 6-phosphate <=> Sedoheptulose 7-phosphate + D-Glyceraldehyde 3-phosphate. Sedoheptulose 7-phosphate + D-Glyceraldehyde 3-phosphate <=> D-Erythrose 4-phosphate + D-Fructose 6-phosphate (R08575, EC 2.2.1.2). Catalysed by transaldolase: ABAZ39_02075.
(3) Sedoheptulose 7-phosphate + D-Glyceraldehyde 3-phosphate <=> D-Ribose 5-phosphate + D-Xylulose 5-phosphate (R01641, EC 2.2.1.1). Catalysed by transketolase: ABAZ39_04730, ABAZ39_10970, ABAZ39_10975, ABAZ39_33045, ABAZ39_33050.
(4) D-Xylulose 5-phosphate <=> D-Ribulose 5-phosphate. D-Ribulose 5-phosphate <=> D-Xylulose 5-phosphate (R01529, EC 5.1.3.1). Catalysed by ribulose-phosphate 3-epimerase: ABAZ39_08805.
(5) D-Ribulose 5-phosphate <=> D-Ribose 5-phosphate. D-Ribose 5-phosphate <=> D-Ribulose 5-phosphate (R01056, EC 5.3.1.6). Catalysed by ribose 5-phosphate isomerase B: ABAZ39_05885.

Pentose phosphate pathway (Pentose phosphate cycle) (module M00004, partly present):
(1) beta-D-Glucose 6-phosphate => D-Glucono-1,5-lactone 6-phosphate. Reaction R02736 or R10907. No gene is listed for this step.
(2) D-Glucono-1,5-lactone 6-phosphate => 6-Phospho-D-gluconate. Reaction R02035. No gene is listed for this step.
(3) 6-Phospho-D-gluconate => D-Ribulose 5-phosphate. 6-Phospho-D-gluconate + NADP+ <=> D-Ribulose 5-phosphate + CO2 + NADPH + H+ (R01528, EC 1.1.1.44). Catalysed by 6-phosphogluconate dehydrogenase: ABAZ39_19295. Alternatively: 6-Phospho-D-gluconate + NAD+ <=> D-Ribulose 5-phosphate + CO2 + NADH + H+ (R10221, EC 1.1.1.343). Catalysed by 6-phosphogluconate dehydrogenase: ABAZ39_19295.
(4) D-Ribulose 5-phosphate <=> D-Xylulose 5-phosphate. Reaction R01529 (ABAZ39_08805), as in step 4 of module M00007.
(5) From the product of step 3: D-Ribulose 5-phosphate <=> D-Ribose 5-phosphate. Reaction R01056 (ABAZ39_05885), as in step 5 of module M00007.
(6) D-Ribose 5-phosphate + D-Xylulose 5-phosphate <=> Sedoheptulose 7-phosphate + D-Glyceraldehyde 3-phosphate. Reaction R01641 (ABAZ39_04730, ABAZ39_10970, ABAZ39_10975, ABAZ39_33045, ABAZ39_33050), as in step 3 of module M00007.
(7) Sedoheptulose 7-phosphate + D-Glyceraldehyde 3-phosphate <=> D-Erythrose 4-phosphate + D-Fructose 6-phosphate. Reaction R08575 (ABAZ39_02075), as in step 2 of module M00007.
(8) D-Erythrose 4-phosphate + D-Xylulose 5-phosphate <=> D-Fructose 6-phosphate + D-Glyceraldehyde 3-phosphate. Reaction R01067 (ABAZ39_04730, ABAZ39_10970, ABAZ39_10975, ABAZ39_33045, ABAZ39_33050), as in step 1 of module M00007.
(9) D-Fructose 6-phosphate <=> alpha-D-Glucose 6-phosphate. alpha-D-Glucose 6-phosphate <=> D-Fructose 6-phosphate (R13199, EC 5.3.1.9). Catalysed by glucose-6-phosphate isomerase: pgi (ABAZ39_10535).
(10) alpha-D-Glucose 6-phosphate <=> beta-D-Glucose 6-phosphate (R02739, EC 5.3.1.9). Catalysed by glucose-6-phosphate isomerase: pgi.

Formaldehyde assimilation, ribulose monophosphate pathway (module M00345, partly present):
(1) D-Ribulose 5-phosphate + Formaldehyde <=> D-arabino-Hex-3-ulose 6-phosphate. Reaction R05338. No gene is listed for this step.
(2) D-arabino-Hex-3-ulose 6-phosphate <=> D-Fructose 6-phosphate. Reaction R05339. No gene is listed for this step.
(3) D-Fructose 6-phosphate => D-Fructose 1,6-bisphosphate. ATP + D-Fructose 6-phosphate <=> ADP + D-Fructose 1,6-bisphosphate (R00756, EC 2.7.1.11). Catalysed by ATP-dependent phosphofructokinase / diphosphate-dependent phosphofructokinase: ABAZ39_09380.
(4) D-Fructose 1,6-bisphosphate <=> D-Glyceraldehyde 3-phosphate. D-Fructose 1,6-bisphosphate <=> Glycerone phosphate + D-Glyceraldehyde 3-phosphate (R01068, EC 4.1.2.13). Catalysed by fructose-bisphosphate aldolase, class II: ABAZ39_31215; fructose-bisphosphate aldolase, class I: ABAZ39_04705.

Entner-Doudoroff pathway, glucose-6P => glyceraldehyde-3P + pyruvate (module M00008, partly present):
(1) beta-D-Glucose 6-phosphate => D-Glucono-1,5-lactone 6-phosphate. Reaction R02736. No gene is listed for this step.
(2) D-Glucono-1,5-lactone 6-phosphate => 6-Phospho-D-gluconate. Reaction R02035. No gene is listed for this step.
(3) 6-Phospho-D-gluconate => 2-Dehydro-3-deoxy-6-phospho-D-gluconate. 6-Phospho-D-gluconate <=> 2-Dehydro-3-deoxy-6-phospho-D-gluconate + H2O (R02036, EC 4.2.1.12). Catalysed by phosphogluconate dehydratase: ABAZ39_19280.
(4) 2-Dehydro-3-deoxy-6-phospho-D-gluconate <=> D-Glyceraldehyde 3-phosphate + Pyruvate (R05605, EC 4.1.2.14). Catalysed by 2-dehydro-3-deoxyphosphogluconate aldolase / (4S)-4-hydroxy-2-oxoglutarate aldolase: ABAZ39_30515.

Further reactions:
  D-Ribose 5-phosphate <=> 5-Phospho-alpha-D-ribose 1-diphosphate. ATP + D-Ribose 5-phosphate <=> AMP + 5-Phospho-alpha-D-ribose 1-diphosphate (R01049, EC 2.7.6.1). Catalysed by ribose-phosphate pyrophosphokinase: ABAZ39_08565, ABAZ39_31555.
  2-Dehydro-3-deoxy-D-gluconate => 2-Dehydro-3-deoxy-6-phospho-D-gluconate. ATP + 2-Dehydro-3-deoxy-D-gluconate <=> ADP + 2-Dehydro-3-deoxy-6-phospho-D-gluconate (R01541, EC 2.7.1.45). Catalysed by 2-dehydro-3-deoxygluconokinase: ABAZ39_30525.
  D-Xylulose 5-phosphate => D-Glyceraldehyde 3-phosphate. D-Xylulose 5-phosphate + Orthophosphate <=> Acetyl phosphate + D-Glyceraldehyde 3-phosphate + H2O (R01621, EC 4.1.2.9). Catalysed by xylulose-5-phosphate/fructose-6-phosphate phosphoketolase: ABAZ39_11695.
  D-Fructose 6-phosphate <=> D-Fructose 1,6-bisphosphate. Diphosphate + D-Fructose 6-phosphate <=> Orthophosphate + D-Fructose 1,6-bisphosphate (R00764, EC 2.7.1.90). Catalysed by ATP-dependent phosphofructokinase / diphosphate-dependent phosphofructokinase: ABAZ39_09380.
  D-Fructose 1,6-bisphosphate => D-Fructose 6-phosphate. D-Fructose 1,6-bisphosphate + H2O <=> D-Fructose 6-phosphate + Orthophosphate (R00762, EC 3.1.3.11). Catalysed by fructose-1,6-bisphosphatase II / sedoheptulose-1,7-bisphosphatase: glpX (ABAZ39_07720).
  alpha-D-Glucose 6-phosphate <=> beta-D-Fructose 6-phosphate (R02740, EC 5.3.1.9). Catalysed by glucose-6-phosphate isomerase: pgi.
  D-Gluconic acid => 6-Phospho-D-gluconate. ATP + D-Gluconic acid <=> ADP + 6-Phospho-D-gluconate (R01737, EC 2.7.1.12). Catalysed by gluconokinase: ABAZ39_19285.
  D-Glycerate => 2-Phospho-D-glycerate. D-Glycerate + ATP <=> 2-Phospho-D-glycerate + ADP (R08572, EC 2.7.1.165). Catalysed by glycerate 2-kinase: ABAZ39_07570.
  alpha-D-Ribose 1-phosphate <=> D-Ribose 5-phosphate (R01057, EC 5.4.2.2). Catalysed by phosphoglucomutase: ABAZ39_00825.
  2-Deoxy-D-ribose 5-phosphate <=> D-Glyceraldehyde 3-phosphate. 2-Deoxy-D-ribose 5-phosphate <=> D-Glyceraldehyde 3-phosphate + Acetaldehyde (R01066, EC 4.1.2.4). Catalysed by deoxyribose-phosphate aldolase: ABAZ39_08910.

Compounds on the reference map, across all species:
Pyruvate; D-Glucose; D-Fructose 6-phosphate; D-Ribose 5-phosphate; D-Glyceraldehyde 3-phosphate; 5-Phospho-alpha-D-ribose 1-diphosphate; D-Ribose; 3-Phospho-D-glycerate; D-Glucono-1,5-lactone; D-Ribulose 5-phosphate; 2-Dehydro-3-deoxy-D-gluconate; beta-D-Glucose; D-Xylulose 5-phosphate; D-Gluconic acid; D-Glycerate; D-Erythrose 4-phosphate; 6-Phospho-D-gluconate; D-Fructose 1,6-bisphosphate; D-Glyceraldehyde; alpha-D-Ribose 1-phosphate; 2-Phospho-D-glycerate; alpha-D-Glucose 6-phosphate; 2-Deoxy-D-ribose 1-phosphate; 2-Deoxy-D-ribose 5-phosphate; D-Ribose 1,5-bisphosphate; beta-D-Glucose 6-phosphate; D-Ribulose 1,5-bisphosphate; 6-Phospho-2-dehydro-D-gluconate; D-Glucono-1,5-lactone 6-phosphate; Deoxyribose; Sedoheptulose; 2-Amino-2-deoxy-D-gluconate; 2-Dehydro-3-deoxy-6-phospho-D-gluconate; Sedoheptulose 7-phosphate; D-arabino-Hex-3-ulose 6-phosphate; 2-Keto-D-gluconic acid; D-Glucosaminate-6-phosphate

Modules complete in this genome:
  Glucuronate degradation, glucuronate => pyruvate + glyceraldehyde-3P (M00061)
  PRPP biosynthesis, ribose-5P => PRPP (M00005)
  Pentose phosphate pathway, non-oxidative phase, fructose-6P => ribose-5P (M00007)
  Galacturonate degradation, bacteria, galacturonate => pyruvate + glyceraldehyde-3P (M00631)

Related pathways:
  Glycolysis / Gluconeogenesis; Pentose and glucuronate interconversions; Galactose metabolism; Purine metabolism; Pyrimidine metabolism; Histidine metabolism; Glyoxylate and dicarboxylate metabolism; Vitamin B6 metabolism
